Pyridoxal 5'-phosphate salvage in Cohaesibacter gelatinilyticus

Class: Cofactor metabolism. Proteins placed by automatic annotation (unreviewed entries).

Sub-pathway: pyridoxal 5'-phosphate from pyridoxine 5'-phosphate
Step 1 of 1: pyridoxal 5'-phosphate synthase (EC 1.4.3.5). Genes: pdxH (SAMN06265368_0398, A0A285NA56)
  pyridoxine 5'-phosphate + O2 = pyridoxal 5'-phosphate + H2O2 [RHEA:15149]
  pyridoxamine 5'-phosphate + O2 + H2O = pyridoxal 5'-phosphate + H2O2 + NH4(+) [RHEA:15817]
